Valine, leucine and isoleucine biosynthesis - Chlorobaculum tepidum
KEGG pathway cte00290
Organism: Chlorobaculum tepidum (Prokaryotes > Bacteria > Chlorobiota > Chlorobaculum)
Projected from a reference pathway through KEGG orthologs, so not all of it need apply to this organism.
Class: Metabolism > Amino acid metabolism

## Valine/isoleucine biosynthesis, pyruvate => valine / 2-oxobutanoate => isoleucine (module M00019, complete in this genome)
1) Pyruvate => (S)-2-Acetolactate. (S)-2-Acetolactate + CO2 <=> 2 Pyruvate (R00226, EC 2.2.1.6). Catalysed by acetolactate synthase I/II/III large subunit: ilvB (CT0618); acetolactate synthase I/III small subunit: ilvH (CT0617).
2) (S)-2-Acetolactate <=> 3-Hydroxy-3-methyl-2-oxobutanoic acid (R05071, EC 1.1.1.86). Catalysed by ketol-acid reductoisomerase: ilvC (CT0616).
3) 3-Hydroxy-3-methyl-2-oxobutanoic acid <=> (R)-2,3-Dihydroxy-3-methylbutanoate. (R)-2,3-Dihydroxy-3-methylbutanoate + NADP+ <=> 3-Hydroxy-3-methyl-2-oxobutanoic acid + NADPH + H+ (R04440, EC 1.1.1.86). Catalysed by ketol-acid reductoisomerase: ilvC.
* Alternative to steps 2-3: (S)-2-Acetolactate => (R)-2,3-Dihydroxy-3-methylbutanoate. (R)-2,3-Dihydroxy-3-methylbutanoate + NADP+ <=> (S)-2-Acetolactate + NADPH + H+ (R04439, EC 1.1.1.86). Catalysed by ketol-acid reductoisomerase: ilvC.
4) (R)-2,3-Dihydroxy-3-methylbutanoate => 3-Methyl-2-oxobutanoic acid. (R)-2,3-Dihydroxy-3-methylbutanoate <=> 3-Methyl-2-oxobutanoic acid + H2O (R04441, EC 4.2.1.9). Catalysed by dihydroxy-acid dehydratase: ilvD (CT0619).
5) 3-Methyl-2-oxobutanoic acid => L-Valine. L-Valine + 2-Oxoglutarate <=> 3-Methyl-2-oxobutanoic acid + L-Glutamate (R01214, EC 2.6.1.42). Catalysed by branched-chain amino acid aminotransferase: ilvE (CT1605).
6) New starting compound: 2-Oxobutanoate => (S)-2-Aceto-2-hydroxybutanoate. Pyruvate + 2-Oxobutanoate <=> (S)-2-Aceto-2-hydroxybutanoate + CO2 (R08648, EC 2.2.1.6). Catalysed by acetolactate synthase I/II/III large subunit: ilvB; acetolactate synthase I/III small subunit: ilvH.
7) (S)-2-Aceto-2-hydroxybutanoate <=> (R)-3-Hydroxy-3-methyl-2-oxopentanoate (R05069, EC 1.1.1.86). Catalysed by ketol-acid reductoisomerase: ilvC.
8) (R)-3-Hydroxy-3-methyl-2-oxopentanoate <=> (R)-2,3-Dihydroxy-3-methylpentanoate. (R)-2,3-Dihydroxy-3-methylpentanoate + NADP+ <=> (R)-3-Hydroxy-3-methyl-2-oxopentanoate + NADPH + H+ (R05068, EC 1.1.1.86). Catalysed by ketol-acid reductoisomerase: ilvC.
9) (R)-2,3-Dihydroxy-3-methylpentanoate => (S)-3-Methyl-2-oxopentanoic acid. (R)-2,3-Dihydroxy-3-methylpentanoate <=> (S)-3-Methyl-2-oxopentanoic acid + H2O (R05070, EC 4.2.1.9). Catalysed by dihydroxy-acid dehydratase: ilvD.
10) (S)-3-Methyl-2-oxopentanoic acid => L-Isoleucine. L-Isoleucine + 2-Oxoglutarate <=> (S)-3-Methyl-2-oxopentanoic acid + L-Glutamate (R02199, EC 2.6.1.42). Catalysed by branched-chain amino acid aminotransferase: ilvE.

## Leucine biosynthesis, 2-oxoisovalerate => 2-oxoisocaproate (module M00432, complete in this genome)
1) 3-Methyl-2-oxobutanoic acid + Acetyl-CoA => alpha-Isopropylmalate. alpha-Isopropylmalate + CoA <=> Acetyl-CoA + 3-Methyl-2-oxobutanoic acid + H2O (R01213, EC 2.3.3.13). Catalysed by 2-isopropylmalate synthase: leuA-1 (CT0612), leuA-2 (CT2107).
2) alpha-Isopropylmalate <=> (2R,3S)-3-Isopropylmalate. alpha-Isopropylmalate <=> 2-Isopropylmaleate + H2O (R03968, EC 4.2.1.33). Catalysed by 3-isopropylmalate/(R)-2-methylmalate dehydratase large subunit: CT0614; 3-isopropylmalate/(R)-2-methylmalate dehydratase small subunit: CT0613. Then: (2R,3S)-3-Isopropylmalate <=> 2-Isopropylmaleate + H2O (R04001, EC 4.2.1.33). Catalysed by 3-isopropylmalate/(R)-2-methylmalate dehydratase large subunit: CT0614; 3-isopropylmalate/(R)-2-methylmalate dehydratase small subunit: CT0613.
3) (2R,3S)-3-Isopropylmalate => 4-Methyl-2-oxopentanoate. (2R,3S)-3-Isopropylmalate + NAD+ <=> (2S)-2-Isopropyl-3-oxosuccinate + NADH + H+ (R04426, EC 1.1.1.85). Catalysed by 3-isopropylmalate dehydrogenase: leuB (CT0615). Then: 4-Methyl-2-oxopentanoate + CO2 <=> (2S)-2-Isopropyl-3-oxosuccinate (R01652). Non-enzymatic.

## Isoleucine biosynthesis, pyruvate => 2-oxobutanoate (module M00535, partly present)
1) Pyruvate => (R)-2-Methylmalate. Reaction R07399. No gene is listed for this step.
2) (R)-2-Methylmalate => 2-Methylmaleate. (R)-2-Methylmalate <=> 2-Methylmaleate + H2O (R03896, EC 4.2.1.35). Catalysed by 3-isopropylmalate/(R)-2-methylmalate dehydratase large subunit: CT0614; 3-isopropylmalate/(R)-2-methylmalate dehydratase small subunit: CT0613.
3) 2-Methylmaleate => D-erythro-3-Methylmalate. 2-Methylmaleate + H2O <=> D-erythro-3-Methylmalate (R03898, EC 4.2.1.35). Catalysed by 3-isopropylmalate/(R)-2-methylmalate dehydratase large subunit: CT0614; 3-isopropylmalate/(R)-2-methylmalate dehydratase small subunit: CT0613.
4) D-erythro-3-Methylmalate => 2-Oxobutanoate. 2-Oxobutanoate + CO2 + NADH + H+ <=> D-erythro-3-Methylmalate + NAD+ (R00994, EC 1.1.1.85). Catalysed by 3-isopropylmalate dehydrogenase: leuB.

## Further reactions
* L-Leucine <=> 4-Methyl-2-oxopentanoate. L-Leucine + 2-Oxoglutarate <=> 4-Methyl-2-oxopentanoate + L-Glutamate (R01090, EC 2.6.1.42). Catalysed by branched-chain amino acid aminotransferase: ilvE.

## Modules complete in this genome
* Valine/isoleucine biosynthesis, pyruvate => valine / 2-oxobutanoate => isoleucine (M00019)
* Leucine biosynthesis, 2-oxoisovalerate => 2-oxoisocaproate (M00432)
